BnaA09g28040D targets
Brassica napus, PlantRegMap

Method: promoter motif matches that lie in conserved elements or pass the FunTFBS conservation filter

Targets with a functional binding site (FunTFBS) (101):
BnaC08g14400D, BnaC01g31920D, BnaA04g17410D, BnaC06g29240D, BnaC05g17570D, BnaC09g40260D, BnaC02g11690D, BnaA04g18600D, BnaCnng13380D, BnaA08g27950D, BnaA09g48140D, BnaC05g40030D, BnaC04g24160D, BnaA07g02900D, BnaA03g34550D, BnaC07g04410D, BnaA08g28290D, BnaC02g06830D, BnaC03g59970D, BnaAnng07530D, BnaC03g10130D, BnaA02g24330D, BnaC07g30000D, BnaAnng36320D, BnaC09g49360D,
BnaA09g19770D, BnaC05g28290D, BnaC08g36080D, BnaA06g26400D, BnaAnng02870D, BnaA06g20680D, BnaA06g14530D, BnaC02g22960D, BnaC09g42130D, BnaC03g18160D, BnaC01g42580D, BnaC04g28580D, BNAC08G01300D, BnaA06g27370D, BnaC03g22380D, BnaA05g03000D, BnaC02g18330D, BnaA06g00870D, BnaAnng09480D, BnaC09g08610D, BnaC09g40250D, BnaA01g28410D, BnaCnng07580D, BnaCnng14260D, BnaC04g18000D,
BnaA03g14120D, BnaC01g42590D, BnaC06g02480D, BnaA10g03850D, BnaC03g28260D, BnaA04g09530D, BnaC09g05270D, BnaAnng22850D, BnaA06g10860D, BnaC05g18600D, BnaC02g32080D, BnaC03g42070D, BnaAnng02320D, BnaAnng25220D, BnaC03g59100D, BnaAnng40850D, BnaC05g15350D, BnaA10g24320D, BnaCnng39500D, BnaC07g33720D, BnaC05g18620D, BnaC06g04240D, BnaC07g24330D, BnaA03g48990D, BnaAnng16550D,
BnaC02g03200D, BnaC08g25160D, BnaC05g40020D, BnaAnng31650D, BnaA10g05830D, BnaCnng69370D, BnaC07g48130D, BnaA01g04520D, BnaA05g10420D, BnaA09g55390D, BnaA04g18240D, BnaC04g31750D, BnaA02g14940D, BnaC05g17750D, BnaC04g26350D, BnaA03g27110D, BnaA02g22350D, BnaA03g60130D, BnaC04g29750D, BnaA10g17280D, BnaA06g20320D, BnaA06g40050D, BnaA04g17920D, BnaC07g28710D, BnaC06g01830D,
BnaA03g30230D
